Tetrahydrofolate biosynthesis in Pararhodobacter aggregans

Class: Cofactor biosynthesis. Proteins placed by automatic annotation (unreviewed entries).

Sub-pathway: 7,8-dihydrofolate from 2-amino-4-hydroxy-6-hydroxymethyl-7,8-dihydropteridine diphosphate and 4-aminobenzoate
Step 1 of 2: dihydropteroate synthase (EC 2.5.1.15). Genes: folP (DDE23_24485, A0A2T7UJH7)
  (7,8-dihydropterin-6-yl)methyl diphosphate + 4-aminobenzoate = 7,8-dihydropteroate + diphosphate [RHEA:19949]
Step 2 of 2: tetrahydrofolate synthase (EC 6.3.2.17); dihydrofolate synthase (EC 6.3.2.12). Genes: DDE23_21130 (A0A2T7ULI3)
  (6S)-5,6,7,8-tetrahydrofolyl-(gamma-L-Glu)(n) + L-glutamate + ATP = (6S)-5,6,7,8-tetrahydrofolyl-(gamma-L-Glu)(n+1) + ADP + phosphate + H(+) [RHEA:10580]
  7,8-dihydropteroate + L-glutamate + ATP = 7,8-dihydrofolate + ADP + phosphate + H(+) [RHEA:23584]
  (6R)-5,10-methylenetetrahydrofolyl-(gamma-L-Glu)(n) + L-glutamate + ATP = (6R)-5,10-methylenetetrahydrofolyl-(gamma-L-Glu)(n+1) + ADP + phosphate + H(+) [RHEA:51912]
  10-formyltetrahydrofolyl-(gamma-L-Glu)(n) + L-glutamate + ATP = 10-formyltetrahydrofolyl-(gamma-L-Glu)(n+1) + ADP + phosphate + H(+) [RHEA:51904]

Not placed at a step:
Other members. Genes: folK (DDE23_11320, A0A2T7US75)
